Murein Recycling in Algibacter pectinivorans DSM 25730
Subsystem of EMBL GEMs Algibacter pectinivorans DSM 25730, a genome-scale metabolic model of Algibacter pectinivorans DSM 25730. It holds 30 reactions and 14 genes.
The model file names no subsystems; reactions are grouped by the subsystem or pathway that their identifiers have in BiGG, VMH, KEGG or MetaCyc, so a group may be only a fragment of its pathway.

- D-Alanyl-D-alanine + H2O -> 2 D-Alanine in the cytosol. D-alanine-D-alanine dipeptidase (EC 3.4.13.22), encoded by WP_092852776.1.
- L-alanine-L-glutamate + H2O -> L-Alanine + L-Glutamate in the cytosol. L-alanyl-gamma-L-glutamate peptidase (EC 3.4.13.18), encoded by WP_092852798.1.
- H2O + Three disacharide linked murein units (tetrapeptide crosslinked tetrapeptide (A2pm->D-ala) & tetrapeptide corsslinked tetrapeptide (A2pm->D-ala)) (middle of chain) -> Three disacharide linked murein units (tetrapeptide crosslinked tetrapeptide (A2pm->D-ala), one uncrosslinked tetrapaptide) (middle of chain) in the periplasm. Murein D,D-endopeptidase (murein4px4px4p) (periplasm), no gene assigned.
- Three disacharide linked murein units (tetrapeptide crosslinked tetrapeptide (A2pm->D-ala), one uncrosslinked tetrapaptide) (middle of chain) -> N-Acetyl-D-glucosamine(anhydrous)N-Acetylmuramyl-tetrapeptide + Two disacharide linked murein units, tetrapeptide corsslinked tetrapeptide (A2pm->D-ala) (middle of chain) in the periplasm. Murein lytic transglycosylase (murein4px4p4p) (periplasm), encoded by WP_092849370.1.
- N-Acetyl-D-glucosamine(anhydrous)N-Acetylmuramyl-tetrapeptide + H2O -> L-alanine-D-glutamate-meso-2,6-diaminoheptanedioate-D-alanine + N-Acetyl-D-glucosamine(anhydrous)N-Acetylmuramic acid in the periplasm. N-Acetyl-D-glucosamine(anhydrous)N-Acetylmuramyl-tetrapeptide amidase (periplasm), encoded by WP_092853168.1.
- N-Acetyl-D-glucosamine(anhydrous)N-Acetylmuramic acid [periplasm] + H+ [periplasm] -> N-Acetyl-D-glucosamine(anhydrous)N-Acetylmuramic acid [cytosol] + H+ [cytosol]. GlcNAc-anhMurNAc transport in via proton symport (periplasm), no gene assigned.
- N-Acetyl-D-glucosamine(anhydrous)N-Acetylmuramic acid + H2O -> N-Acetyl-D-glucosamine + 1,6-anhydrous-N-Acetylmuramate in the cytosol. N-Acetyl-D-glucosamine(anhydrous)N-Acetylmuramyl beta -1,4-N-acetylglucosaminidase, encoded by WP_092853156.1.
- N-Acetyl-D-glucosamine + ATP -> N-Acetyl-D-glucosamine 6-phosphate + ADP + H+ in the cytosol. N-acetylglucosamine kinase (EC 2.7.1.59), no gene assigned.
- 1,6-anhydrous-N-Acetylmuramate + ATP + H2O -> N-acetylmuramate 6-phosphate + ADP + H+ in the cytosol. 1,6-anhydrous-N-Acetylmuramate kinase, encoded by WP_092847920.1.
- N-Acetyl-D-glucosamine(anhydrous)N-Acetylmuramyl-tetrapeptide [periplasm] + H+ [periplasm] -> N-Acetyl-D-glucosamine(anhydrous)N-Acetylmuramyl-tetrapeptide [cytosol] + H+ [cytosol]. GlcNAc-anhMurNAc tetrapeptide transport in via proton symport (periplasm), no gene assigned.
- N-Acetyl-D-glucosamine(anhydrous)N-Acetylmuramyl-tetrapeptide + H2O -> L-alanine-D-glutamate-meso-2,6-diaminoheptanedioate-D-alanine + N-Acetyl-D-glucosamine(anhydrous)N-Acetylmuramic acid in the cytosol. N-Acetyl-D-glucosamine(anhydrous)N-Acetylmuramyl-tetrapeptide amidase, encoded by WP_092848794.1 or WP_092853168.1.
- L-alanine-D-glutamate-meso-2,6-diaminoheptanedioate-D-alanine + H2O -> L-alanine-D-glutamate-meso-2,6-diaminoheptanedioate + D-Alanine in the cytosol. Tetrapeptide L,D-carboxypeptidase, encoded by WP_092849859.1.
- L-alanine-D-glutamate-meso-2,6-diaminoheptanedioate + ATP + UDP-N-acetylmuramate -> ADP + H+ + Phosphate + UDP-N-acetylmuramoyl-L-alanyl-D-gamma-glutamyl-meso-2,6-diaminopimelate in the cytosol. UDP-N-acetylmuramate:L-alanyl-gamma-D-glutamyl-meso-diaminopimelate ligase, encoded by WP_092847810.1.
- L-alanine-D-glutamate-meso-2,6-diaminoheptanedioate-D-alanine + ATP + UDP-N-acetylmuramate -> ADP + H+ + Phosphate + UDP-N-acetylmuramoyl-L-alanyl-D-gamma-glutamyl-meso-2,6-diaminopimelate-D-alanine in the cytosol. UDP-N-acetylmuramate:L-alanyl-gamma-D-glutamyl-meso-diaminopimelate-D-alanine ligase, encoded by WP_092847810.1.
- H2O + UDP-N-acetylmuramoyl-L-alanyl-D-gamma-glutamyl-meso-2,6-diaminopimelate-D-alanine -> D-Alanine + UDP-N-acetylmuramoyl-L-alanyl-D-gamma-glutamyl-meso-2,6-diaminopimelate in the cytosol. UDP-N-acetylmuramoyl-L-alanyl-D-gamma-glutamyl-meso-2,6-diaminopimelate-D-alanine L,D-carboxypeptidase, encoded by WP_092849859.1.
- N-Acetyl-D-glucosamine(anhydrous)N-Acetylmuramyl-tetrapeptide + H2O -> D-Alanine + N-Acetyl-D-glucosamine(anhydrous)N-Acetylmuramyl-tripeptide in the cytosol. N-Acetyl-D-glucosamine(anhydrous)N-Acetylmuramyl-tetrapeptide L,D-carboxypeptidase, encoded by WP_092849859.1.
- N-Acetyl-D-glucosamine(anhydrous)N-Acetylmuramyl-tripeptide + H2O -> L-alanine-D-glutamate-meso-2,6-diaminoheptanedioate + N-Acetyl-D-glucosamine(anhydrous)N-Acetylmuramic acid in the cytosol. N-Acetyl-D-glucosamine(anhydrous)N-Acetylmuramyl-tripeptide amidase, encoded by WP_092848794.1 or WP_092853168.1.
- N-Acetyl-D-glucosamine(anhydrous)N-Acetylmuramyl-tripeptide + H2O -> N-Acetyl-D-glucosamine + 1,6-anhydrous-N-Acetylmuramyl-tripeptide in the cytosol. N-Acetyl-D-glucosamine(anhydrous)N-Acetylmuramyl-tripeptide beta -1,4-N-acetylglucosaminidase, encoded by WP_092853156.1.
- 1,6-anhydrous-N-Acetylmuramyl-tripeptide + H2O -> L-alanine-D-glutamate-meso-2,6-diaminoheptanedioate + 1,6-anhydrous-N-Acetylmuramate in the cytosol. Anhydrous-N-Acetylmuramyl-tripeptide amidase, encoded by WP_092848794.1 or WP_092853168.1.
- N-Acetyl-D-glucosamine(anhydrous)N-Acetylmuramyl-tetrapeptide + H2O -> N-Acetyl-D-glucosamine + 1,6-anhydrous-N-Acetylmuramyl-tetrapeptide in the cytosol. N-Acetyl-D-glucosamine(anhydrous)N-Acetylmuramyl-tetrapeptide beta -1,4-N-acetylglucosaminidase, encoded by WP_092853156.1.
- 1,6-anhydrous-N-Acetylmuramyl-tetrapeptide + H2O -> L-alanine-D-glutamate-meso-2,6-diaminoheptanedioate-D-alanine + 1,6-anhydrous-N-Acetylmuramate in the cytosol. Anhydrous-N-Acetylmuramyl-tetrapeptide amidase, encoded by WP_092848794.1 or WP_092853168.1.
- 1,6-anhydrous-N-Acetylmuramyl-tetrapeptide + H2O -> D-Alanine + 1,6-anhydrous-N-Acetylmuramyl-tripeptide in the cytosol. Anhydrous-N-Acetylmuramyl-tetrapeptide L,D-carboxypeptidase, encoded by WP_092849859.1.
- H2O + Two disacharide linked murein units, tetrapeptide corsslinked tetrapeptide (A2pm->D-ala) (middle of chain) -> Two linked disacharide tetrapeptide murein units (uncrosslinked, middle of chain) in the periplasm. Murein D,D-endopeptidase (murein4px4p) (periplasm), no gene assigned.
- Two linked disacharide tetrapeptide murein units (uncrosslinked, middle of chain) -> 2 N-Acetyl-D-glucosamine(anhydrous)N-Acetylmuramyl-tetrapeptide in the periplasm. Murein lytic transglycosylase (murein4p4p) (periplasm), encoded by WP_092849370.1.
- H2O + Two disacharide linked murein units, tripeptide crosslinked tripeptide (A2pm->A2pm) (middle of chain) -> Two linked disacharide tripeptide murein units (uncrosslinked, middle of chain) in the periplasm. Murein L,D-endopeptidase (murein3px3p) (periplasm), encoded by WP_092849252.1 or WP_092849364.1 or WP_092850583.1 or WP_092851245.1 or WP_092851452.1.
- Two linked disacharide tripeptide murein units (uncrosslinked, middle of chain) -> 2 N-Acetyl-D-glucosamine(anhydrous)N-Acetylmuramyl-tripeptide in the periplasm. Murein lytic transglycosylase (murein3p3p) (periplasm), encoded by WP_092849370.1.
- N-Acetyl-D-glucosamine(anhydrous)N-Acetylmuramyl-tripeptide + H2O -> L-alanine-D-glutamate-meso-2,6-diaminoheptanedioate + N-Acetyl-D-glucosamine(anhydrous)N-Acetylmuramic acid in the periplasm. N-Acetyl-D-glucosamine(anhydrous)N-Acetylmuramyl-tripeptide amidase (periplasm), encoded by WP_092853168.1.
- N-Acetyl-D-glucosamine(anhydrous)N-Acetylmuramyl-tripeptide [periplasm] + H+ [periplasm] -> N-Acetyl-D-glucosamine(anhydrous)N-Acetylmuramyl-tripeptide [cytosol] + H+ [cytosol]. GlcNAc-anhMurNAc tripeptide transport in via proton symport (periplasm), no gene assigned.
- H2O + Two disacharide linked murein units, pentapeptide corsslinked tripeptide (A2pm->A2pm) (middle of chain) -> Two linked disacharide pentapeptide and tripeptide murein units (uncrosslinked, middle of chain) in the periplasm. Murein L,D-endopeptidase (murein5px3p) (periplasm), encoded by WP_092849252.1 or WP_092849364.1 or WP_092850583.1 or WP_092851245.1 or WP_092851452.1.
- Two linked disacharide tetrapeptide and tripeptide murein units (uncrosslinked, middle of chain) -> N-Acetyl-D-glucosamine(anhydrous)N-Acetylmuramyl-tripeptide + N-Acetyl-D-glucosamine(anhydrous)N-Acetylmuramyl-tetrapeptide in the periplasm. Murein lytic transglycosylase (murein4p3p) (periplasm), encoded by WP_092849370.1.

Genes: WP_092849859.1, WP_092848794.1, WP_092853168.1, WP_092853156.1, WP_092852776.1, WP_092847920.1, WP_092852798.1, WP_092849252.1, WP_092849364.1, WP_092850583.1, WP_092851245.1, WP_092851452.1, WP_092849370.1, WP_092847810.1